Clusters of the STRING functional association network
Organism: Pyrobaculum aerophilum str. IM2
Each line gives the genes, then the name.

PAE_RS01670, PAE_RS02285, PAE_RS04060, PAE_RS04065, PAE_RS07665 -> FecCD transport family, and Metal ion transport
ilvD, PAE_RS02220, PAE_RS02225, PAE_RS02230, PAE_RS02235, pyk, PAE_RS03055, PAE_RS03060, PAE_RS03415, PAE_RS03420, PAE_RS03425, porB, cimA, acnA, PAE_RS05085, PAE_RS05090, PAE_RS05385, PAE_RS05520, PAE_RS05525, leuC, lysS, leuD, leuA, PAE_RS06515, PAE_RS06665, PAE_RS07005, PAE_RS07010, sucC, sucD, mdh, ppsA, PAE_RS08835, PAE_RS08840, PAE_RS08845, lpdA, PAE_RS09160, PAE_RS09165, PAE_RS09185, PAE_RS11190, PAE_RS11195, PAE_RS11200, ilvE, ilvC, PAE_RS11265, ilvB, ppdK, ppcA -> Citrate cycle (TCA cycle), and Valine, leucine and isoleucine biosynthesis
ilvD, pyk, PAE_RS03055, PAE_RS03060, PAE_RS03415, PAE_RS03420, PAE_RS03425, porB, cimA, PAE_RS05085, PAE_RS05090, leuC, lysS, leuD, leuA, PAE_RS06515, PAE_RS06665, ppsA, PAE_RS08835, PAE_RS08840, PAE_RS08845, lpdA, PAE_RS09160, PAE_RS09165, PAE_RS11190, PAE_RS11195, PAE_RS11200, ilvE, ilvC, PAE_RS11265, ilvB -> Pyruvate metabolism, and Valine, leucine and isoleucine biosynthesis
pyk, PAE_RS03055, PAE_RS03060, PAE_RS03415, PAE_RS03420, PAE_RS03425, porB, PAE_RS05085, PAE_RS05090, PAE_RS06665, ppsA, PAE_RS08835, PAE_RS08840, PAE_RS08845, lpdA, PAE_RS09160, PAE_RS09165, PAE_RS11190, PAE_RS11195, PAE_RS11200 -> Glycolysis / Gluconeogenesis
PAE_RS03415, PAE_RS03420, PAE_RS03425, porB, PAE_RS11190, PAE_RS11195, PAE_RS11200 -> Nitrotoluene degradation
PAE_RS03055, PAE_RS03060, PAE_RS05085, PAE_RS05090, PAE_RS09160, PAE_RS09165 -> 2-oxoacid:acceptor oxidoreductase, beta subunit, and 2-oxoacid:acceptor oxidoreductase, alpha subunit
ilvD, cimA, leuC, lysS, leuD, leuA, PAE_RS06515, ilvE, ilvC, PAE_RS11265, ilvB -> Valine, leucine and isoleucine biosynthesis
ilvD, cimA, lysS, leuA, ilvE -> HMGL-like, and Valine metabolic process
PAE_RS02220, PAE_RS02225, PAE_RS02230, PAE_RS02235, PAE_RS05520, PAE_RS05525, PAE_RS07005, PAE_RS07010, sucC, sucD, mdh, PAE_RS09185 -> Tricarboxylic acid cycle, and Malate dehydrogenase activity
PAE_RS05520, PAE_RS05525, PAE_RS07005, PAE_RS07010, mdh, PAE_RS09185 -> Mixed, incl. Malate dehydrogenase activity, and Citrate synthase
PAE_RS02220, PAE_RS02225, PAE_RS02230, PAE_RS02235, sucC, sucD -> CoA-ligase, and Fumarate reductase/succinate dehydrogenase, transmembrane subunit
PAE_RS03980, PAE_RS04515, PAE_RS04535, PAE_RS05335, PAE_RS05380, PAE_RS06790, PAE_RS07210, PAE_RS07215, PAE_RS08270, PAE_RS08275, PAE_RS08285, PAE_RS08300, PAE_RS08330, PAE_RS08335, PAE_RS08340, PAE_RS08345, PAE_RS08350, PAE_RS09600, acsA, PAE_RS12260, PAE3585, PAE3592, PAE_RS12525 -> Lipid catabolic process, and Acetate metabolic process
PAE_RS03980, PAE_RS04515, PAE_RS04535, PAE_RS05380, PAE_RS06790, PAE_RS08270, PAE_RS08285, PAE_RS08300, PAE_RS08330, PAE_RS08335, PAE_RS08340, PAE_RS08345, PAE_RS08350, PAE_RS09600, acsA, PAE_RS12260, PAE3585, PAE_RS12525 -> Lipid oxidation, and Citrate synthase activity
PAE_RS03980, PAE_RS04515, PAE_RS04535, PAE_RS06790, PAE_RS08270, PAE_RS08300, PAE_RS09600, acsA, PAE_RS12260, PAE3585, PAE_RS12525 -> Lipid oxidation, and Citrate synthase activity
PAE_RS04515, PAE_RS04535, PAE_RS06790, PAE_RS08270, PAE_RS08300, PAE_RS12525 -> Lipid oxidation
PAE_RS03980, PAE_RS09600, acsA, PAE_RS12260, PAE3585 -> Citrate synthase activity, and Acetyl-coenzyme A synthetase N-terminus
PAE_RS08330, PAE_RS08335, PAE_RS08340, PAE_RS08345, PAE_RS08350 -> Lipid catabolic process
eno, PAE_RS02685, fbp, rpiA, PAE_RS03380, deoC, tpiA, PAE_RS05230, gap, pgk, PAE_RS06300, PAE_RS06305, apgM, pdxS, pdxT, prs, PAE_RS11330, PAE_RS11745 -> Pentose phosphate pathway, and Glycolysis
eno, fbp, PAE_RS03380, deoC, tpiA, PAE_RS05230, gap, pgk, apgM, PAE_RS11330, PAE_RS11745 -> Glycolysis, and Aldehyde-lyase activity
eno, tpiA, PAE_RS05230, gap, pgk -> Glycolysis
PAE_RS02685, rpiA, PAE_RS06300, PAE_RS06305, prs -> Pentose phosphate pathway
PAE_RS03410, PAE_RS04165, PAE_RS04170, PAE_RS04175, PAE_RS04180, PAE_RS04185, PAE_RS04190, PAE_RS04195, PAE_RS04200, PAE_RS04205, PAE_RS04275, PAE_RS04355, PAE_RS06135, PAE_RS10400, PAE_RS11950 -> Glyoxylate and dicarboxylate metabolism, and Cysteine-rich domain
PAE_RS04180, PAE_RS04185, PAE_RS04190, PAE_RS04195, PAE_RS06135 -> Glyoxylate cycle, and FAD binding domain
PAE_RS04165, PAE_RS04170, PAE_RS04175, PAE_RS04200, PAE_RS04205, PAE_RS04355 -> Cysteine-rich domain, and Alpha-helical ferredoxin
PAE_RS01885, PAE_RS02245, PAE_RS02250, PAE_RS02255, PAE_RS02260, PAE_RS04520, PAE_RS08260, PAE_RS08265, PAE_RS10080, PAE_RS10085, PAE_RS11625, PAE_RS12265, PAE_RS12270 -> Mixed, incl. Electron transfer flavoprotein domain, and Membrane lipid metabolic process
PAE_RS02245, PAE_RS02250, PAE_RS02255, PAE_RS02260, PAE_RS04520, PAE_RS12265, PAE_RS12270 -> Electron transfer flavoprotein domain, and FAD binding domain
